A KEGG organism pathway
Organism: Mycolicibacterium austroafricanum (Prokaryotes > Bacteria > Actinomycetota > Mycolicibacterium)
Genes are placed on KEGG's reference pathway by orthology. The organism may not use every step.
Only part of this genome's gene assignments is listed here.

[Reactions]
- N4-Acetylaminobutanal => 4-Acetamidobutanoate. N4-Acetylaminobutanal + NAD+ + H2O <=> 4-Acetamidobutanoate + NADH + H+ (R05050, EC 1.2.1.3). Catalysed by aldehyde dehydrogenase (NAD+): JN090_00535, JN090_09010, JN090_10155, JN090_13600, JN090_18745, JN090_20260, JN090_24565, JN090_25620, JN090_26075.
- L-Ornithine <=> L-Glutamate 5-semialdehyde. L-Ornithine + 2-Oxoglutarate <=> L-Glutamate 5-semialdehyde + L-Glutamate (R00667, EC 2.6.1.13). Catalysed by ornithine--oxo-acid transaminase: rocD (JN090_05180).
- L-Glutamate 5-semialdehyde => L-Glutamate. L-Glutamate 5-semialdehyde + NADP+ + H2O <=> L-Glutamate + NADPH + H+ (R13148, EC 1.2.1.88). Catalysed by 1-pyrroline-5-carboxylate dehydrogenase: pruA (JN090_21935).
- 4-Guanidinobutanamide => 4-Guanidinobutanoate. 4-Guanidinobutanamide + H2O <=> 4-Guanidinobutanoate + Ammonia (R03180, EC 3.5.1.4). Catalysed by amidase: JN090_10090.
- 4-Aminobutyraldehyde => 4-Aminobutanoate. 4-Aminobutyraldehyde + NADP+ + H2O <=> 4-Aminobutanoate + NADPH + H+ (R01986, EC 1.2.1.3). Catalysed by aldehyde dehydrogenase (NAD+): JN090_00535, JN090_09010, JN090_10155, JN090_13600, JN090_18745, JN090_20260, JN090_24565, JN090_25620, JN090_26075.
- 4-Aminobutyraldehyde => 4-Aminobutanoate. 4-Aminobutyraldehyde + NAD+ + H2O <=> 4-Aminobutanoate + NADH + H+ (R02549, EC 1.2.1.3). Catalysed by aldehyde dehydrogenase (NAD+): JN090_00535, JN090_09010, JN090_10155, JN090_13600, JN090_18745, JN090_20260, JN090_24565, JN090_25620, JN090_26075.
- L-Glutamate 5-semialdehyde => L-Glutamate. L-Glutamate 5-semialdehyde + NAD+ + H2O <=> L-Glutamate + NADH + H+ (R00245, EC 1.2.1.88). Catalysed by 1-pyrroline-5-carboxylate dehydrogenase: pruA.
- (S)-1-Pyrroline-5-carboxylate => L-Glutamate. (S)-1-Pyrroline-5-carboxylate + NAD+ + 2 H2O <=> L-Glutamate + NADH + H+ (R00707, EC 1.2.1.88). Catalysed by 1-pyrroline-5-carboxylate dehydrogenase: pruA.
- L-4-Hydroxyglutamate semialdehyde => L-erythro-4-Hydroxyglutamate. L-erythro-4-Hydroxyglutamate + NADH + H+ <=> L-4-Hydroxyglutamate semialdehyde + NAD+ + H2O (R05051, EC 1.2.1.88). Catalysed by 1-pyrroline-5-carboxylate dehydrogenase: pruA.
- L-1-Pyrroline-3-hydroxy-5-carboxylate => L-erythro-4-Hydroxyglutamate. L-1-Pyrroline-3-hydroxy-5-carboxylate + NAD+ + 2 H2O <=> L-erythro-4-Hydroxyglutamate + NADH + H+ (R04444, EC 1.2.1.88). Catalysed by 1-pyrroline-5-carboxylate dehydrogenase: pruA.
- L-1-Pyrroline-3-hydroxy-5-carboxylate => L-erythro-4-Hydroxyglutamate. L-1-Pyrroline-3-hydroxy-5-carboxylate + NADP+ + 2 H2O <=> L-erythro-4-Hydroxyglutamate + NADPH + H+ (R04445, EC 1.2.1.88). Catalysed by 1-pyrroline-5-carboxylate dehydrogenase: pruA.

[Other genes on the map]
- speB (JN090_00230): guanidinobutyrase / D-arginase [K25365; EC 3.5.3.7, 3.5.3.10]
- speB (JN090_10435): guanidinobutyrase / D-arginase [K25365; EC 3.5.3.7, 3.5.3.10]

Name of this pathway: Arginine and proline metabolism - Mycolicibacterium austroafricanum
KEGG pathway maus00330
Class: Metabolism > Amino acid metabolism

[Modules complete in this genome]
- Proline metabolism (M00972)
